Organism: Domibacillus epiphyticus. Proteins placed by automatic annotation (unreviewed entries).

Sub-pathway: D-glyceraldehyde 3-phosphate and glycerone phosphate from D-glucose
Step 2 of 4: glucose-6-phosphate isomerase (EC 5.3.1.9). Genes: pgi (BTO28_04570, A0A1V2AAD9)
  alpha-D-glucose 6-phosphate = beta-D-fructose 6-phosphate [RHEA:11816]
Step 3 of 4: 6-phosphofructokinase (EC 2.7.1.11). Genes: pfkA (BTO28_05825, A0A1V2A9S0)
  beta-D-fructose 6-phosphate + ATP = beta-D-fructose 1,6-bisphosphate + ADP + H(+) [RHEA:16109]

Sub-pathway: D-glyceraldehyde 3-phosphate from glycerone phosphate
Step 1 of 1: triose-phosphate isomerase (EC 5.3.1.1). Genes: tpiA (BTO28_02990, A0A1V2AB72)
  D-glyceraldehyde 3-phosphate = dihydroxyacetone phosphate [RHEA:18585]

Sub-pathway: pyruvate from D-glyceraldehyde 3-phosphate
Step 2 of 5: phosphoglycerate kinase (EC 2.7.2.3). Genes: pgk (BTO28_02995, A0A1V2AB76)
  (2R)-3-phosphoglycerate + ATP = (2R)-3-phospho-glyceroyl phosphate + ADP [RHEA:14801]
Step 3 of 5: phosphoglycerate mutase (2,3-diphosphoglycerate-dependent) (EC 5.4.2.11); phosphoglycerate mutase (2,3-diphosphoglycerate-independent) (EC 5.4.2.12). Genes: gpmI (BTO28_02985, A0A1V2ABR5)
  (2R)-2-phosphoglycerate = (2R)-3-phosphoglycerate [RHEA:15901]
Step 4 of 5: phosphopyruvate hydratase (EC 4.2.1.11). Genes: eno (BTO28_02980, A0A1V2AB67)
  (2R)-2-phosphoglycerate = phosphoenolpyruvate + H2O [RHEA:10164]
Step 5 of 5: pyruvate kinase (EC 2.7.1.40). Genes: BTO28_05830 (A0A1V2A9G5)
  pyruvate + ATP = phosphoenolpyruvate + ADP + H(+) [RHEA:18157]

Pathway: glycolysis (carbohydrate degradation) in Domibacillus epiphyticus.
